Pathway: Sesquiterpenoid and triterpenoid biosynthesis - Streptomyces tanashiensis
KEGG pathway staa00909
Organism: Streptomyces tanashiensis (Prokaryotes > Bacteria > Actinomycetota > Streptomyces)
Genes are placed on KEGG's reference pathway by orthology. The organism may not use every step.
Class: Metabolism > Metabolism of terpenoids and polyketides

[Reactions]
- Squalene <=> Diploptene (R07322, EC 5.4.99.17). Catalysed by squalene-hopene/tetraprenyl-beta-curcumene cyclase: LDH80_27015, shc (LDH80_07695).
- Squalene => Diplopterol. Squalene + H2O <=> Diplopterol (R07323, EC 4.2.1.129). Catalysed by squalene-hopene/tetraprenyl-beta-curcumene cyclase: LDH80_27015, shc.
- trans,trans-Farnesyl diphosphate => (1E,4S,5E,7R)-Germacra-1(10),5-dien-11-ol. trans,trans-Farnesyl diphosphate + H2O <=> (1E,4S,5E,7R)-Germacra-1(10),5-dien-11-ol + Diphosphate (R07647, EC 4.2.3.22). Catalysed by germacradienol/geosmin synthase: LDH80_05320.
- (1E,4S,5E,7R)-Germacra-1(10),5-dien-11-ol => Geosmin. (1E,4S,5E,7R)-Germacra-1(10),5-dien-11-ol + H2O <=> Geosmin + Acetone (R09487, EC 4.1.99.16). Catalysed by germacradienol/geosmin synthase: LDH80_05320.
- trans,trans-Farnesyl diphosphate => (-)-Germacrene D. trans,trans-Farnesyl diphosphate <=> (-)-Germacrene D + Diphosphate (R07648, EC 4.2.3.75). Catalysed by germacradienol/geosmin synthase: LDH80_05320.
